Oxidative phosphorylation in Sulfitobacter guttiformis

Class: Energy metabolism. Proteins placed by automatic annotation (unreviewed entries).

Member: cytochrome-c oxidase (EC 7.1.1.9). Genes: C8N30_3490 (A0A420DJI5), C8N30_3526 (A0A420DJL1)
  4 Fe(II)-[cytochrome c] + O2 + 8 H(+)(in) = 4 Fe(III)-[cytochrome c] + 2 H2O + 4 H(+)(out) [RHEA:11436]
Other members. Genes: C8N30_3487 (A0A420DJG9)
